Organism: Rattus norvegicus (translated from human by orthology)
Evidence: text mining, prediction, high-throughput screens or automatic expansion of pathway diagrams; not curated as such by hand

Text-mined or predicted regulation:
- [this gene product] induces transcription of [this gene product] [ExTRI; PMID 12406228]
- Transcription factors without a cited paper, each regulates transcription of [this gene product]: A0A8I5ZMQ8, Ets1, Foxa1, Foxp1, Hnf4a, Mitf, Prdm14 [PAZAR, DoRothEA confidence D]; Suz12 [ENCODE-proximal]

Target: A6K1A9
Identifier: A6K1A9